MapMan bin: Redox homeostasis > ascorbate-based redox regulation > ascorbate metabolism > ascorbate transporter
Species: Cardamine hirsuta
Database: MapMan bin assignment (PLAZA 5.0)
Identifier: 10.5.6.3
Parent bin: Redox homeostasis > ascorbate-based redox regulation > ascorbate metabolism

Genes assigned to this bin (2):
- CARHR122970
- CARHR248490
